Reactions with no subsystem in Streptomyces guanduensis CGMCC 4 2022
Subsystem of EMBL GEMs Streptomyces guanduensis CGMCC 4 2022, a genome-scale metabolic model of Streptomyces guanduensis CGMCC 4 2022. It holds 19 reactions and 14 genes.

1. Alcohol dehydrogenase (propanol) (ALCD3), EC 1.1.1.202
   NAD+ + 1-Propanol <-> H+ + NADH + Propanal  (cytosol)
   Genes: WP_093783436.1

2. Arsenate reductase (thioredoxin) (ASR2), EC 1.20.4.4
   Arsenate + Reduced thioredoxin -> Arsenite + H2O + Oxidized thioredoxin  (cytosol)
   Genes: WP_093782568.1

3. Cysteine lyase (nadph) (CYSLY3)
   L-Cysteine + H+ + NADPH -> L-Alanine + Hydrogen sulfide + NADP+  (cytosol)
   Genes: WP_093786261.1

4. Biomass reaction (Growth)
   0.000215957 10-Formyltetrahydrofolate + 0.497466 L-Alanine + 0.000215957 S-Adenosyl-L-methionine + 0.286451 L-Arginine + 0.233442 L-Asparagine + 0.233442 L-Aspartate + 52.4155 ATP + 0.00504062 Calcium + 0.00504062 Chloride + 0.000557809 CoA + 9.68419e-05 Co2+ + 0.129292 CTP + 0.000686609 Cu2+ + 0.0886878 L-Cysteine + 0.0253397 DATP + 0.0261638 DCTP + 0.0261638 DGTP + 0.0253397 DTTP + 0.000215957 FAD + 0.00650293 Fe2+ + 0.00756142 Fe3+ + 0.254849 L-Glutamine + 0.254849 L-Glutamate + 0.59329 Glycine + 0.208303 GTP + 47.0666 H2O + 0.0917461 L-Histidine + 0.281354 L-Isoleucine + 0.189029 Potassium + 0.436303 L-Leucine + 0.332324 L-Lysine + 0.148832 L-Methionine + 0.00840103 Magnesium + 0.000215957 5,10-Methylenetetrahydrofolate + 0.000669178 Mn2+ + 9.68419e-05 Menaquinol 8 + 0.00177318 NAD+ + 0.000432883 NADP+ + 0.179414 L-Phenylalanine + 0.214074 L-Proline + 0.000215957 Pyridoxal 5'-phosphate + 0.000215957 Riboflavin + 0.208977 L-Serine + 0.004201 Sulfate + 0.000215957 5,6,7,8-Tetrahydrofolate + 0.000215957 Thiamine diphosphate + 0.245675 L-Threonine + 0.0550478 L-Tryptophan + 0.133541 L-Tyrosine + 0.0968419 Undecaprenyl-diphospho-N-acetylmuramoyl-(N-acetylglucosamine)-L-ala-D-glu-meso-2,6-diaminopimeloyl-D-ala-D-ala + 0.139553 UTP + 0.409798 L-Valine + 0.000330231 Zinc -> 52.2462 ADP + 52.2462 H+ + 52.242 Phosphate + 0.749462 Diphosphate  (cytosol)

5. 3 hydroxyacyl CoA dehydratase  3 hydroxydodecanoyl CoA (ECOAH5_2)
   (S)-3-Hydroxydodecanoyl-CoA <-> H2O + Trans Dodec 2 enoyl CoA  (cytosol)
   Genes: WP_093783356.1

6. 3 hydroxyacyl CoA dehydrogenase  acetoacetyl CoA (HACD1_2)
   Acetoacetyl-CoA + H+ + NADH <-> NAD+ + S 3 Hydroxybutyryl CoA  (cytosol)
   Genes: WP_093783402.1

7. 3 hydroxyacyl CoA dehydratase  3 hydroxybutanoyl CoA (ECOAH1_2)
   S 3 Hydroxybutyryl CoA <-> Crotonoyl-CoA + H2O  (cytosol)
   Genes: WP_093783356.1

8. Acetohydroxy acid isomeroreductase (KARA1i), EC 1.1.1.86
   (S)-2-Acetolactate + H+ + NADPH -> (R)-2,3-Dihydroxy-3-methylbutanoate + NADP+  (cytosol)
   Genes: WP_093788186.1

9. 3-ketoacyl-CoA thiolase (KAT2), EC 2.3.1.9
   3-Oxohexanoyl-CoA + CoA -> Acetyl-CoA + Butanoyl-CoA  (cytosol)
   Genes: WP_093784872.1 or WP_093786458.1

10. Hydroxymethylglutaryl CoA synthase (ir) (HMGCOASi), EC 2.3.3.10
   Acetoacetyl-CoA + Acetyl-CoA + H2O -> CoA + H+ + Hydroxymethylglutaryl CoA  (cytosol)

11. 3-ketoacyl-CoA thiolase (KAT3), EC 2.3.1.9
   3-Oxooctanoyl-CoA + CoA -> Acetyl-CoA + Hexanoyl-CoA (n-C6:0CoA)  (cytosol)
   Genes: WP_093784872.1 or WP_093786458.1

12. 3-ketoacyl-CoA thiolase (KAT4), EC 2.3.1.9
   3-Oxodecanoyl-CoA + CoA -> Acetyl-CoA + Octanoyl-CoA (n-C8:0CoA)  (cytosol)
   Genes: WP_093784872.1 or WP_093786458.1

13. 3-ketoacyl-CoA thiolase (KAT5), EC 2.3.1.9
   3-Oxododecanoyl-CoA + CoA -> Acetyl-CoA + Decanoyl-CoA (n-C10:0CoA)  (cytosol)
   Genes: WP_093784872.1 or WP_093786458.1

14. 3-ketoacyl-CoA thiolase (KAT6), EC 2.3.1.9
   3-Oxotetradecanoyl-CoA + CoA -> Acetyl-CoA + Dodecanoyl-CoA (n-C12:0CoA)  (cytosol)
   Genes: WP_093784872.1 or WP_093786458.1

15. 3-ketoacyl-CoA thiolase (KAT7), EC 2.3.1.9
   3-Oxohexadecanoyl-CoA + CoA -> Acetyl-CoA + Tetradecanoyl-CoA (n-C14:0CoA)  (cytosol)
   Genes: WP_093784872.1 or WP_093786458.1

16. Nicotinate phosphoribosyltransferase (NCTPPRT)
   Nicotinate D-ribonucleotide + Diphosphate <-> H+ + Nicotinate + 5-Phospho-alpha-D-ribose 1-diphosphate  (cytosol)
   Genes: WP_093785283.1

17. NADH oxidase (NOX), EC 1.6.3.3
   H+ + NADH + O2 -> Hydrogen peroxide + NAD+  (cytosol)
   Genes: WP_093787097.1 and WP_093787098.1

18. Phosphoglycerate mutase (PGM_1), EC 5.4.2.12
   3-Phospho-D-glycerate <-> D-Glycerate 2-phosphate  (cytosol)
   Genes: WP_093784377.1 or WP_093786872.1

19. PPGKr, EC 3.1.3.9
   D-Glucose 6-phosphate + H2O -> D-Glucose + Phosphate  (cytosol)
   Genes: WP_093783684.1